3-phosphoinositide biosynthesis

Organism: Physcomitrella patens
Source: MossCyc enzyme list, placed on PMN pathways by enzyme name (computationally predicted pathway/genome database)

Reaction steps:
1. a CDP-diacylglycerol + myo-inositol => a 1-phosphatidyl-1D-myo-inositol + CMP + H+ (EC 2.7.8.11; 2.7.8.11-RXN)
   enzyme: phosphatidylinositol synthase, encoded by Pp3c3_18340, Pp3c4_10100, Pp3c10_9870
2. a 1-phosphatidyl-1D-myo-inositol + ATP => a 1-phosphatidyl-1D-myo-inositol 3-phosphate + ADP + H+ (EC 2.7.1.137; 1-PHOSPHATIDYLINOSITOL-3-KINASE-RXN)
   enzyme: phosphatidylinositol 3-kinase, encoded by Pp3c10_8910
3. a 1-phosphatidyl-1D-myo-inositol 3-phosphate + ATP => 1-phosphatidyl-1D-myo-inositol 3,5-bisphosphate + ADP + H+ (EC 2.7.1.150; 2.7.1.150-RXN)
   enzyme: phosphatidylinositol-3-phosphate 5-kinase, encoded by Pp3c14_13540, Pp3c14_12410, Pp3c17_19810, Pp3c17_4720
   follows step 4
4. 1-phosphatidyl-1D-myo-inositol 3,5-bisphosphate + H2O => a 1-phosphatidyl-1D-myo-inositol 3-phosphate + phosphate (EC 3.1.3; RXN-10938)
   enzyme: PI(3,5)P25'phosphatase, encoded by Pp3c5_9070, Pp3c21_20640, Pp3c25_8050, Pp3c25_8060, Pp3c2_24100, Pp3c18_1400, Pp3c15_2850, Pp3c15_20440
5. a 1-phosphatidyl-1D-myo-inositol + ATP => a 1-phosphatidyl-1D-myo-inositol 4-phosphate + ADP + H+ (EC 2.7.1.67; 1-PHOSPHATIDYLINOSITOL-KINASE-RXN)
   enzyme: phosphatidylinositol 4-kinase, encoded by Pp3c6_11330, Pp3c10_12670, Pp3c22_1940, Pp3c5_11330, Pp3c5_19540, Pp3c3_15340, Pp3c9_16810, Pp3c15_16610
   follows step 1
6. a 1-phosphatidyl-1D-myo-inositol 4-phosphate + ATP => a 1-phosphatidyl-1D-myo-inositol 4,5-bisphosphate + ADP + H+ (EC 2.7.1.68; 2.7.1.68-RXN)
   enzyme: phosphatidylinositol 4 phosphate 5 kinase, encoded by Pp3c11_21220, Pp3c1_4240, Pp3c7_5880, Pp3c24_20970
7. a 1-phosphatidyl-1D-myo-inositol 4,5-bisphosphate + ATP => 1-phosphatidyl-1D-myo-inositol 3,4,5-trisphosphate + ADP + H+ (EC 2.7.1.153; 2.7.1.153-RXN)
   no enzyme is linked to this step in the database
8. a 1-phosphatidyl-1D-myo-inositol 4-phosphate + ATP => a 1-phosphatidyl-1D-myo-inositol 3,4-bisphosphate + ADP + H+ (EC 2.7.1.154; 2.7.1.154-RXN)
   no enzyme is linked to this step in the database
   follows step 5

Genes (28): Pp3c3_18340, Pp3c4_10100, Pp3c10_9870, Pp3c10_8910, Pp3c14_13540, Pp3c14_12410, Pp3c17_19810, Pp3c17_4720, Pp3c5_9070, Pp3c21_20640, Pp3c25_8050, Pp3c25_8060, Pp3c2_24100, Pp3c18_1400, Pp3c15_2850, Pp3c15_20440, Pp3c6_11330, Pp3c10_12670, Pp3c22_1940, Pp3c5_11330, Pp3c5_19540, Pp3c3_15340, Pp3c9_16810, Pp3c15_16610, Pp3c11_21220, Pp3c1_4240, Pp3c7_5880, Pp3c24_20970

Identifier: PWY-6352
Synonyms: phosphatidylinositol-3,4-bisphosphate biosynthesis; phosphatidylinositol 3-phosphate biosynthesis; phosphatidylinositol-3,4,5-triphosphate biosynthesis
Pathway class: Phospholipid Biosynthesis
Linked pathways: myo-inositol -> myo-inositol biosynthesis
Evidence in the reference record: computational

Summary (from the reference record of this pathway):
Phosphoinositides play a key role in signal transduction in the eukaryotic cell, transmitting signals from the cell surface to modulate intracellular processes. One well known phosphoinositide pathway produces the secondary messengers D-myo-inositol (1,4,5)-trisphosphate and diacylglycerol and is described in D-myo-inositol (1,4,5)-trisphosphate biosynthesis.

The 3-phosphoinositide pathway described here is another one of the major pathways of intracellular signal transduction. At the center of this pathway are the phosphatidylinositol 3-kinases (PI 3-kinases), enzymes that produce the monophosphate phosphatidylinositol 3-phosphate, the bisphosphate phosphatidylinositol 3,4-bisphosphate and the trisphosphate phosphatidylinositol 3,4,5-trisphosphate, all important compounds in signaling cascades that influences a wide variety of cellular functions.

The 3-phosphoinositide pathway has been implicated in growth factor-dependent mitogenesis, membrane ruffling and glucose uptake, cell proliferation, oncogenic transformation, cell survival, cell migration, and intracellular protein trafficking. [PMID 8086005]. Some of the products of the PI 3-kinases, namely phosphatidylinositol 3,4-bisphosphate and the trisphosphate phosphatidylinositol 3,4,5-trisphosphate, are almost absent in quiescent cells but are produced rapidly upon stimulation by a variety of factors, suggesting a likely function as second messengers. In addition, these compounds do not seem to be substrates for phospholipases C [PMID 2553693], and it has been proposed that they may act via the activation of certain protein kinases such as Akt/RAC/PKB and certain protein kinase C isoforms [PMID 8181054, 7798235].

The enzymes responsible for the generation of 3' phosphoinositides, phosphatidylinositol 3-kinases, have been assigned to three classes based on structural similarity, substrate specificity, and probable mechanism of activation [PMID 9247130].

Class I is composed of heterodimeric enzymes, each containing one catalytic subunit, encoded by PIK3CA, PIK3CB, PIK3CG or PIK3CD, and one regulatory subunit, encoded by PIK3R1, PIK3R2, PIK3R3, PIK3R5 or PIK3R6. Even though all class I enzymes can phosphorylate in vitro phosphatidylinositol, a 1-phosphatidyl-1D-myo-inositol 4-phosphate and a 1-phosphatidyl-1D-myo-inositol 4,5-bisphosphate, only the later is beleived to be the in vivo substrate (EC 2.7.1.153).

Class II enzymes are monomeric proteins that are distinguished by a carboxy-terminal C2 (CalB) Ca2+-binding domain [PMID 9632630], and are encoded by PIK3C2A, PIK3C2B and PIK3C2G. They accept several types of substrates, and are the only mammalian enzyme thought to catalyze EC 2.7.1.154.

Class III enzymes are heterodimeric, composed of a catalytic subunit (PIK3C3) and a regulatory subunit (PIK3R4). These enzymes, which are homologs of the yeast Vps34p protein, can only phosphorylate an L-1-phosphatidyl-inositol (EC 2.7.1.137).
